Thiamine biosynthesis in Anaerostipes hadrus BPB5

Genome GCF_001998765.1 (Clostridia); 9 of 11 orthologous groups present.

- ThiC, 4-amino-2-methyl-5-hydroxymethylpyrimidine (HMP) synthase ThiC (COG0422; EC 4.1.99.17): DO83_RS05505 (WP_008393897.1, 433 aa)
- ThiD, Hydroxymethylpyrimidine/phosphomethylpyrimidine kinase (COG0351; EC 2.7.1.49;EC 2.7.4.7): DO83_RS14655 (WP_077327390.1, 267 aa)
- ThiS, Sulfur carrier protein ThiS (COG2104): DO83_RS02520 (WP_055072810.1, 64 aa)
- ThiE, Thiamine monophosphate synthase (COG0352; EC 2.5.1.3): DO83_RS02265 (WP_077325442.1, 185 aa), DO83_RS06035 (WP_077326105.1, 213 aa), DO83_RS13375 (WP_009204524.1, 223 aa)
- ThiI, Adenylyl- and sulfurtransferase ThiI (COG0301; EC 2.8.1.4): DO83_RS13625 (WP_009204605.1, 392 aa)
- ThiG, Thiazole synthase ThiGH, ThiG subunit (COG2022; EC 2.8.1.10): DO83_RS02515 (WP_008392470.1, 256 aa)
- ThiH, 2-iminoacetate synthase ThiH (COG1060; EC 4.1.99.19): DO83_RS02510 (WP_009203064.1, 388 aa), DO83_RS05575 (WP_044922780.1, 472 aa)
- ThiM, Hydroxyethylthiazole kinase (COG2145; EC 2.7.1.50): DO83_RS13370 (WP_039861944.1, 275 aa)
- ThiN, Thiamine pyrophosphokinase (COG1564; EC 2.7.6.2): DO83_RS04090 (WP_022092118.1, 211 aa)
Not found in this genome: ThiL (COG0611), ThiR (COG1992)
